Citrate cycle (TCA cycle) - Pseudoalteromonas arctica
KEGG pathway part00020
Organism: Pseudoalteromonas arctica (Prokaryotes > Bacteria > other Gammaproteobacteria > Pseudoalteromonas)
Genes are placed on KEGG's reference pathway by orthology. The organism may not use every step.
Class: Metabolism > Carbohydrate metabolism

[Citrate cycle (TCA cycle, Krebs cycle) (module M00009, complete in this genome)]
Step 1: Acetyl-CoA + Oxaloacetate <=> Citrate. Citrate + CoA <=> Acetyl-CoA + H2O + Oxaloacetate (R00351, EC 2.3.3.1). Catalysed by citrate synthase: gltA (PARC_a1864).
Step 2: Citrate <=> Isocitrate. Citrate <=> cis-Aconitate + H2O (R01325, EC 4.2.1.3). Catalysed by aconitate hydratase: acnA (PARC_a0168); aconitate hydratase 2 / 2-methylisocitrate dehydratase: acnB (PARC_a0200). Then: Isocitrate <=> cis-Aconitate + H2O (R01900, EC 4.2.1.3). Catalysed by aconitate hydratase: acnA; aconitate hydratase 2 / 2-methylisocitrate dehydratase: acnB. Alternatively: Citrate <=> Isocitrate (R01324, EC 4.2.1.3). Catalysed by aconitate hydratase: acnA; aconitate hydratase 2 / 2-methylisocitrate dehydratase: acnB.
Step 3: Isocitrate => 2-Oxoglutarate. Isocitrate + NADP+ <=> Oxalosuccinate + NADPH + H+ (R01899, EC 1.1.1.42). Catalysed by isocitrate dehydrogenase: icd (PARC_a2358), icd (PARC_a1766). Then: Oxalosuccinate <=> 2-Oxoglutarate + CO2 (R00268, EC 1.1.1.42). Catalysed by isocitrate dehydrogenase: icd. Alternatively: Isocitrate + NADP+ <=> 2-Oxoglutarate + CO2 + NADPH + H+ (R00267, EC 1.1.1.42). Catalysed by isocitrate dehydrogenase: icd. Alternatively: Isocitrate + NAD+ <=> 2-Oxoglutarate + CO2 + NADH + H+ (R00709, EC 1.1.1.41). Catalysed by isocitrate dehydrogenase (NAD+): PARC_b0717.
Step 4: 2-Oxoglutarate + Enzyme N6-(lipoyl)lysine => [Dihydrolipoyllysine-residue succinyltransferase] S-succinyldihydrolipoyllysine. 2-Oxoglutarate + Thiamin diphosphate <=> 3-Carboxy-1-hydroxypropyl-ThPP + CO2 (R00621, EC 1.2.4.2). Catalysed by 2-oxoglutarate dehydrogenase E1 component: sucA (PARC_a1871). Then: 3-Carboxy-1-hydroxypropyl-ThPP + Enzyme N6-(lipoyl)lysine <=> [Dihydrolipoyllysine-residue succinyltransferase] S-succinyldihydrolipoyllysine + Thiamin diphosphate (R03316, EC 1.2.4.2). Catalysed by 2-oxoglutarate dehydrogenase E1 component: sucA. Alternatively: 2-Oxoglutarate + Enzyme N6-(lipoyl)lysine <=> [Dihydrolipoyllysine-residue succinyltransferase] S-succinyldihydrolipoyllysine + CO2 (R01700, EC 1.2.4.2). Catalysed by 2-oxoglutarate dehydrogenase E1 component: sucA.
Step 5: [Dihydrolipoyllysine-residue succinyltransferase] S-succinyldihydrolipoyllysine <=> Succinyl-CoA + Enzyme N6-(dihydrolipoyl)lysine. Succinyl-CoA + Enzyme N6-(dihydrolipoyl)lysine <=> CoA + [Dihydrolipoyllysine-residue succinyltransferase] S-succinyldihydrolipoyllysine (R02570, EC 2.3.1.61). Catalysed by 2-oxoglutarate dehydrogenase E2 component (dihydrolipoamide succinyltransferase): sucB (PARC_a1873).
Step 6: Enzyme N6-(dihydrolipoyl)lysine <=> Enzyme N6-(lipoyl)lysine. Enzyme N6-(dihydrolipoyl)lysine + NAD+ <=> Enzyme N6-(lipoyl)lysine + NADH + H+ (R07618, EC 1.8.1.4). Catalysed by dihydrolipoyl dehydrogenase: pdhD (PARC_a1028), pdhD (PARC_a3502).
Step 7: Succinyl-CoA <=> Succinate. ATP + Succinate + CoA <=> ADP + Orthophosphate + Succinyl-CoA (R00405, EC 6.2.1.5). Catalysed by succinyl-CoA synthetase alpha subunit: sucD (PARC_a1875); succinyl-CoA synthetase beta subunit: sucC (PARC_a1874). Alternatively: Succinyl-CoA + Acetate <=> Acetyl-CoA + Succinate (R10343, EC 2.8.3.18). Catalysed by succinyl-CoA:acetate CoA-transferase: aarC (PARC_a1272).
Step 8: Succinate <=> Fumarate. Quinone + Succinate <=> Hydroquinone + Fumarate (R02164, EC 1.3.5.1). Catalysed by succinate dehydrogenase flavoprotein subunit: sdhA (PARC_a1868); succinate dehydrogenase iron-sulfur subunit: sdhB (PARC_a1869); succinate dehydrogenase cytochrome b subunit: sdhC (PARC_a1866); succinate dehydrogenase membrane anchor subunit: sdhD (PARC_a1867).
Step 9: Fumarate <=> (S)-Malate. (S)-Malate <=> Fumarate + H2O (R01082, EC 4.2.1.2). Catalysed by fumarate hydratase, class I: fumA (PARC_a1416); fumarate hydratase, class II: fumC (PARC_a0052).
Step 10: (S)-Malate <=> Oxaloacetate. (S)-Malate + NAD+ <=> Oxaloacetate + NADH + H+ (R00342, EC 1.1.1.37). Catalysed by malate dehydrogenase: mdh (PARC_a3493).

[Pyruvate oxidation, pyruvate => acetyl-CoA (module M00307, complete in this genome)]
Step 1: Pyruvate + Thiamin diphosphate => 2-(alpha-Hydroxyethyl)thiamine diphosphate. Pyruvate + Thiamin diphosphate <=> 2-(alpha-Hydroxyethyl)thiamine diphosphate + CO2 (R00014, EC 1.2.4.1). Catalysed by pyruvate dehydrogenase E1 component: aceE (PARC_a3508).
Step 2: 2-(alpha-Hydroxyethyl)thiamine diphosphate + Enzyme N6-(lipoyl)lysine <=> [Dihydrolipoyllysine-residue acetyltransferase] S-acetyldihydrolipoyllysine + Thiamin diphosphate (R03270, EC 1.2.4.1). Catalysed by pyruvate dehydrogenase E1 component: aceE.
Step 3: [Dihydrolipoyllysine-residue acetyltransferase] S-acetyldihydrolipoyllysine <=> Acetyl-CoA + Enzyme N6-(dihydrolipoyl)lysine. Acetyl-CoA + Enzyme N6-(dihydrolipoyl)lysine <=> CoA + [Dihydrolipoyllysine-residue acetyltransferase] S-acetyldihydrolipoyllysine (R02569, EC 2.3.1.12). Catalysed by pyruvate dehydrogenase E2 component (dihydrolipoyllysine-residue acetyltransferase): pdhC (PARC_a3505).
- Alternative to steps 1-3: Pyruvate => Acetyl-CoA. Pyruvate + CoA + NAD+ <=> Acetyl-CoA + CO2 + NADH + H+ (R00209, EC 1.2.1.104). Catalysed by pyruvate dehydrogenase E1 component: aceE; dihydrolipoyl dehydrogenase: pdhD; pyruvate dehydrogenase E2 component (dihydrolipoyllysine-residue acetyltransferase): pdhC.
Step 4: Enzyme N6-(dihydrolipoyl)lysine <=> Enzyme N6-(lipoyl)lysine. Reaction R07618 (pdhD), as in step 6 of module M00009.

[Further reactions]
- Oxaloacetate => Phosphoenolpyruvate. ATP + Oxaloacetate <=> ADP + Phosphoenolpyruvate + CO2 (R00341, EC 4.1.1.49). Catalysed by phosphoenolpyruvate carboxykinase (ATP): pckA (PARC_a0321).

[Modules complete in this genome]
- Citrate cycle, first carbon oxidation, oxaloacetate => 2-oxoglutarate (M00010)
- Citrate cycle, second carbon oxidation, 2-oxoglutarate => oxaloacetate (M00011)
- Gluconeogenesis, oxaloacetate => fructose-6P (M00003)
- Citrate cycle (TCA cycle, Krebs cycle) (M00009)
- Pyruvate oxidation, pyruvate => acetyl-CoA (M00307)
- Methylcitrate cycle (M00982)
